Transport of Mature Transcript to Cytoplasm

Organism: Rattus norvegicus
Source: Reactome R-RNO-72202; GO: mRNA export from nucleus (GO:0006406)

Inferred computationally, by protein orthology, from the curated human pathway; names of forms and residue numbers follow that pathway's proteins.

Part of: Processing of Capped Intron-Containing Pre-mRNA
Contains the pathways:
- Transport of Mature mRNAs Derived from Intronless Transcripts
- Transport of Mature mRNA derived from an Intron-Containing Transcript

Members (sub-pathways included) (78): A0A8I5ZSN8, A0A8I6A9Y1, A0A8I6AKZ6, Aaas, Alyref, B5DEY5, Casc3, Cdc40, Chtop, Cpsf1, Cpsf2, Cpsf3, Cpsf4, Ddx39a, Ddx39b, Dhx38, Eif4a3, Eif4e, F7FPN7, Fip1l1, Fyttd1, Gle1, Magoh, Magohb, Ncbp1, Ncbp2, Ndc1, Nup107, Nup133, Nup153, Nup155, Nup160, Nup188, Nup205, Nup210, Nup214, Nup35, Nup37, Nup42, Nup43, Nup50, Nup54, Nup58, Nup62, Nup85, Nup88, Nup93, Nup98, Nxf1, Nxf5, Nxt1, Poldip3, Pom121, Rae1, Ranbp2, Rbm8a, Rnps1, Sarnp, Sec13, Slbp, Slu7, Srrm1, Srsf1, Srsf11, Srsf2, Srsf3, Srsf5, Srsf7, Srsf9, Sympk, Thoc2, Thoc5, Thoc6, Thoc7, Tpr, U2af1, U2af1l4, Upf3b